Glycerol degradation via glycerol kinase pathway in Kroppenstedtia pulmonis

Class: Polyol metabolism. Proteins placed by automatic annotation (unreviewed entries).

Sub-pathway: sn-glycerol 3-phosphate from glycerol
Step 1 of 1: glycerol kinase (EC 2.7.1.30). Genes: glpK (GXN76_09515, A0A7D3XMZ7)
  glycerol + ATP = sn-glycerol 3-phosphate + ADP + H(+) [RHEA:21644]

Sub-pathway: glycerone phosphate from sn-glycerol 3-phosphate (anaerobic route)
Step 1 of 1: glycerol-3-phosphate dehydrogenase (EC 1.1.5.3). Genes: GXN76_09505 (A0A7D4BJ55)
  a quinone + sn-glycerol 3-phosphate = dihydroxyacetone phosphate + a quinol [RHEA:18977]
